A KEGG organism pathway
Organism: Aedes albopictus (Asian tiger mosquito) (Eukaryotes > Animals > Insects > Diptera)
The steps and any description are KEGG's general ones. This genome's genes are matched to them by orthology.

[Reactions]
L-Cysteine => 3-Sulfino-L-alanine. L-Cysteine + Oxygen <=> 3-Sulfino-L-alanine (R00893, EC 1.13.11.20). Catalysed by cysteine dioxygenase: 109425710.
L-Cysteate => Taurine. L-Cysteate <=> Taurine + CO2 (R01682, EC 4.1.1.15, 4.1.1.29). Catalysed by glutamate decarboxylase: Gad1 (109414261), 109423756; sulfinoalanine decarboxylase / aspartate 1-decarboxylase: 109403281, black (109407253), 109414322, 115258947.
Taurine => 5-L-Glutamyl-taurine. (5-L-Glutamyl)-peptide + Taurine <=> Peptide + 5-L-Glutamyl-taurine (R01687, EC 2.3.2.2). Catalysed by gamma-glutamyltranspeptidase / glutathione hydrolase / leukotriene-C4 hydrolase: 109402225, 109402226, 109416314, 109427668, 109431412, 115267222, 115267223, 115267224, 115267226.
3-Sulfino-L-alanine => Hypotaurine. 3-Sulfino-L-alanine <=> Hypotaurine + CO2 (R02466, EC 4.1.1.15, 4.1.1.29). Catalysed by glutamate decarboxylase: Gad1, 109423756; sulfinoalanine decarboxylase / aspartate 1-decarboxylase: 109403281, black, 109414322, 115258947.
Cysteamine => Hypotaurine. Cysteamine + Oxygen <=> Hypotaurine (R02467, EC 1.13.11.19). Catalysed by cysteamine dioxygenase: 109405169, 109408026.

[Compounds on the reference map, across all species]
Pyruvate; Acetyl-CoA; L-Glutamate; 2-Oxoglutarate; Acetate; L-Alanine; Acetaldehyde; Sulfite; L-Cysteine; Acetyl phosphate; Taurine; L-Cysteate; Hypotaurine; Sulfoacetaldehyde; 3-Sulfino-L-alanine; Cysteamine; Taurocyamine; N-Phosphotaurocyamine; Taurocholate; 2-Hydroxyethanesulfonate; 5-L-Glutamyl-taurine; Aminoacetaldehyde; Sulfoacetate; Sulfoacetyl-CoA

This pathway is Taurine and hypotaurine metabolism - Aedes albopictus (Asian tiger mosquito).
KEGG pathway aalb00430
Class: Metabolism > Metabolism of other amino acids

[Related pathways]
Cysteine and methionine metabolism; Glutathione metabolism; Pyruvate metabolism; Sulfur metabolism
